Organism: Helicobacter bizzozeronii CIII-1. Proteins placed by automatic annotation (unreviewed entries).

Sub-pathway: GDP-L-fucose from GDP-alpha-D-mannose
Step 2 of 2: GDP-L-fucose synthase (EC 1.1.1.271). Genes: fcl (HBZC1_01450, F8KQX4)
  GDP-beta-L-fucose + NADP(+) = GDP-4-dehydro-alpha-D-rhamnose + NADPH + H(+) [RHEA:18885]

Pathway: GDP-L-fucose biosynthesis via de novo pathway (nucleotide-sugar biosynthesis) in Helicobacter bizzozeronii CIII-1.
